Organism: Manihot esculenta
Source: MapMan bin assignment (MapMan store resource 540)

Genes assigned to this bin (6):
- LOC110610728 (primary amine oxidase)
- LOC110609489 (primary amine oxidase)
- manes.03g179800
- LOC110602601 (primary amine oxidase)
- LOC110601188 (primary amine oxidase)
- LOC110628686 (primary amine oxidase)

MapMan bin: Polyamine metabolism > polyamine degradation > copper-containing amine oxidase (CuAO)
Identifier: 8.5.1
Parent bin: Polyamine metabolism > polyamine degradation
